Organism: Malus domestica
Source: MapMan bin assignment (PLAZA 5.0)

Genes assigned to this bin (1):
- MD06G1023600

MapMan bin: Photosynthesis > photorespiration > glycerate:glycolate transporter
Identifier: 1.3.8
Parent bin: Photosynthesis > photorespiration
